Pathway: Acarbose and validamycin biosynthesis - Methylobacterium phyllosphaerae
KEGG pathway mphy00525
Organism: Methylobacterium phyllosphaerae (Prokaryotes > Bacteria > Alphaproteobacteria > Methylobacterium)
Projected from a reference pathway through KEGG orthologs, so not all of it need apply to this organism.
Class: Metabolism > Biosynthesis of other secondary metabolites

## Reactions
* D-Glucose 1-phosphate => dTDP-glucose. dTTP + D-Glucose 1-phosphate <=> Diphosphate + dTDP-glucose (R02328, EC 2.7.7.24). Catalysed by glucose-1-phosphate thymidylyltransferase: MCBMB27_01992.
* dTDP-glucose => dTDP-4-oxo-6-deoxy-D-glucose. dTDP-glucose <=> dTDP-4-oxo-6-deoxy-D-glucose + H2O (R06513, EC 4.2.1.46). Catalysed by dTDP-glucose 4,6-dehydratase: MCBMB27_01994.

## Compounds on the reference map, across all species
D-Glucose 1-phosphate; dTDP-glucose; dTDP-4-amino-4,6-dideoxy-D-glucose; Acarbose; dTDP-4-oxo-6-deoxy-D-glucose; Validamycin A; 2-epi-5-epi-Valiolone; 2-epi-5-epi-Valiolone 7-phosphate; 5-epi-Valiolone 7-phosphate; 5-epi-Valiolone; 2-Keto-5-epi-valiolone; Valienone; Valienone 7-phosphate; Salbostatin; Cetoniacytone A; Validoxylamine A; alpha-D-Sedoheptulopyranose 7-phosphate; Acarbose 7IV-phosphate; 5-epi-Valiolol 7-phosphate; 1-epi-Valienol 7-phosphate; 1,7-Diphospho-1-epi-valienol; NDP-1-epi-valienol 7-phosphate; dTDP-acarviose-7-phosphate; 1-epi-Valienol 1-phosphate; NDP-1-epi-valienol; Salbostatin 6'-phosphate; Validamine 7-phosphate; Validone 7-phosphate; Validoxylamine A 7'-phosphate; 2-Amino-5-epi-valiolone; 2-Aminovalienone; Cetoniacytone B; Validamycin B; Valienol 1-phosphate; GDP-valienol; Valienol 7-phosphate

## Related pathways
* Pentose phosphate pathway; Amino sugar and nucleotide sugar metabolism
